L-histidine biosynthesis in Cryobacterium gelidum

Class: Amino-acid biosynthesis. Proteins placed by automatic annotation (unreviewed entries).

Sub-pathway: L-histidine from 5-phospho-alpha-D-ribose 1-diphosphate
Step 1 of 9: ATP phosphoribosyltransferase (EC 2.4.2.17). Genes: hisG (E3T50_13115, A0A4R9AS66)
  1-(5-phospho-beta-D-ribosyl)-ATP + diphosphate = 5-phospho-alpha-D-ribose 1-diphosphate + ATP [RHEA:18473]
Step 2 of 9: phosphoribosyl-ATP diphosphatase (EC 3.6.1.31). Genes: hisE (E3T50_13120, A0A4R9ARY2)
  1-(5-phospho-beta-D-ribosyl)-ATP + H2O = 1-(5-phospho-beta-D-ribosyl)-5'-AMP + diphosphate + H(+) [RHEA:22828]
Step 3 of 9: phosphoribosyl-AMP cyclohydrolase (EC 3.5.4.19); phosphoribosyl-ATP diphosphatase (EC 3.6.1.31). Genes: hisI (E3T50_13105, A0A4R9ASL1)
  1-(5-phospho-beta-D-ribosyl)-5'-AMP + H2O = 1-(5-phospho-beta-D-ribosyl)-5-[(5-phospho-beta-D-ribosylamino)methylideneamino]imidazole-4-carboxamide [RHEA:20049]
  1-(5-phospho-beta-D-ribosyl)-ATP + H2O = 1-(5-phospho-beta-D-ribosyl)-5'-AMP + diphosphate + H(+) [RHEA:22828]
Step 4 of 9: 1-(5-phosphoribosyl)-5-[(5-phosphoribosylamino)methylideneamino]imidazole-4-carboxamide isomerase (EC 5.3.1.16). Genes: priA (E3T50_11330, A0A4V3ITY2)
  1-(5-phospho-beta-D-ribosyl)-5-[(5-phospho-beta-D-ribosylamino)methylideneamino]imidazole-4-carboxamide = 5-[(5-phospho-1-deoxy-D-ribulos-1-ylimino)methylamino]-1-(5-phospho-beta-D-ribosyl)imidazole-4-carboxamide [RHEA:15469]
Step 5 of 9: imidazole glycerol-phosphate synthase (EC 4.3.2.10). Genes: hisF (E3T50_13110, A0A4R9ATU4)
  5-[(5-phospho-1-deoxy-D-ribulos-1-ylimino)methylamino]-1-(5-phospho-beta-D-ribosyl)imidazole-4-carboxamide + L-glutamine = D-erythro-1-(imidazol-4-yl)glycerol 3-phosphate + 5-amino-1-(5-phospho-beta-D-ribosyl)imidazole-4-carboxamide + L-glutamate + H(+) [RHEA:24793]
Step 5 of 9: imidazole glycerol-phosphate synthase (EC 4.3.2.10); glutaminase (EC 3.5.1.2). Genes: hisH (E3T50_11335, A0A4R9AVG1)
  5-[(5-phospho-1-deoxy-D-ribulos-1-ylimino)methylamino]-1-(5-phospho-beta-D-ribosyl)imidazole-4-carboxamide + L-glutamine = D-erythro-1-(imidazol-4-yl)glycerol 3-phosphate + 5-amino-1-(5-phospho-beta-D-ribosyl)imidazole-4-carboxamide + L-glutamate + H(+) [RHEA:24793]
  L-glutamine + H2O = L-glutamate + NH4(+) [RHEA:15889]
Step 6 of 9: imidazoleglycerol-phosphate dehydratase (EC 4.2.1.19). Genes: hisB (E3T50_11340, A0A4R9ATZ0)
  D-erythro-1-(imidazol-4-yl)glycerol 3-phosphate = 3-(imidazol-4-yl)-2-oxopropyl phosphate + H2O [RHEA:11040]
Step 7 of 9: histidinol-phosphate transaminase (EC 2.6.1.9). Genes: hisC (E3T50_11345, A0A4R9AUB1)
  L-histidinol phosphate + 2-oxoglutarate = 3-(imidazol-4-yl)-2-oxopropyl phosphate + L-glutamate [RHEA:23744]
Step 9 of 9: histidinol dehydrogenase (EC 1.1.1.23). Genes: hisD (E3T50_14045, A0A4R9ASJ6)
  L-histidinol + 2 NAD(+) + H2O = L-histidine + 2 NADH + 3 H(+) [RHEA:20641]

Not placed at a step:
Other members. Genes: hisD (E3T50_15235, A0A4R9API4), hisD (E3T50_13415, A0A4R9ASL6)
